D-alanine biosynthesis in Martelella radicis

Class: Amino-acid biosynthesis. Proteins placed by automatic annotation (unreviewed entries).

Sub-pathway: D-alanine from L-alanine
Step 1 of 1: alanine racemase (EC 5.1.1.1). Genes: GGR30_000466 (A0A7W6KG35)
  L-alanine = D-alanine [RHEA:20249]
